EMBL GEMs Pannonibacter phragmitetus 31801: Reactions with no subsystem
Organism: Pannonibacter phragmitetus 31801
15 reactions and 11 genes.

1. Alcohol dehydrogenase (propanol) (ALCD3), EC 1.1.1.202
   NAD+ + 1-Propanol <=> H+ + NADH + Propanal  (cytosol)
   Genes: WP_058897943.1 or WP_058899036.1

2. Arsenate reductase (thioredoxin) (ASR2), EC 1.20.4.4
   Arsenate + Reduced thioredoxin => Arsenite + H2O + Oxidized thioredoxin  (cytosol)
   Genes: WP_058897799.1

3. 3 hydroxyacyl CoA dehydratase  3 hydroxydodecanoyl CoA (ECOAH5_2)
   (S)-3-Hydroxydodecanoyl-CoA <=> H2O + Trans Dodec 2 enoyl CoA  (cytosol)
   Genes: WP_050474425.1

4. Glutaredoxin reductase (GRXR), EC 1.8.4.2
   Glutaredoxin (oxidized) + 2 Reduced glutathione => Glutaredoxin (reduced) + Oxidized glutathione  (cytosol)
   Genes: WP_019964614.1 or WP_082206150.1

5. SCYSSL (SCYSSL_1)
   2 Reduced glutathione + S-Sulfo-L-cysteine <=> L-Cysteine + Oxidized glutathione + H+ + Sulfite  (cytosol)

6. Biomass reaction (Growth)
   0.000215957 10-Formyltetrahydrofolate + 0.497466 L-Alanine + 0.000215957 S-Adenosyl-L-methionine + 0.286451 L-Arginine + 0.233442 L-Asparagine + 0.233442 L-Aspartate + 52.4155 ATP + 0.00504062 Calcium + 0.00504062 Chloride + 0.000557809 CoA + 9.68419e-05 Co2+ + 0.129292 CTP + 0.000686609 Cu2+ + 0.0886878 L-Cysteine + 0.0253397 DATP + 0.0261638 DCTP + 0.0261638 DGTP + 0.0253397 DTTP + 0.000215957 FAD + 0.00650293 Fe2+ + 0.00756142 Fe3+ + 0.254849 L-Glutamine + 0.254849 L-Glutamate + 0.59329 Glycine + 0.208303 GTP + 47.0666 H2O + 0.0917461 L-Histidine + 0.281354 L-Isoleucine + 0.189029 Potassium + 0.436303 L-Leucine + 0.332324 L-Lysine + 0.148832 L-Methionine + 0.00840103 Magnesium + 0.000215957 5,10-Methylenetetrahydrofolate + 0.000669178 Mn2+ + 9.68419e-05 Menaquinol 8 + 0.00177318 NAD+ + 0.000432883 NADP+ + 0.179414 L-Phenylalanine + 0.214074 L-Proline + 0.000215957 Pyridoxal 5'-phosphate + 0.000215957 Riboflavin + 0.208977 L-Serine + 0.004201 Sulfate + 0.000215957 5,6,7,8-Tetrahydrofolate + 0.000215957 Thiamine diphosphate + 0.245675 L-Threonine + 0.0550478 L-Tryptophan + 0.133541 L-Tyrosine + 0.0968419 Undecaprenyl-diphospho-N-acetylmuramoyl-(N-acetylglucosamine)-L-ala-D-glu-meso-2,6-diaminopimeloyl-D-ala-D-ala + 0.139553 UTP + 0.409798 L-Valine + 0.000330231 Zinc => 52.2462 ADP + 52.2462 H+ + 52.242 Phosphate + 0.749462 Diphosphate  (cytosol)

7. 3 hydroxyacyl CoA dehydrogenase  acetoacetyl CoA (HACD1_2)
   Acetoacetyl-CoA + H+ + NADH <=> NAD+ + S 3 Hydroxybutyryl CoA  (cytosol)
   Genes: WP_050474065.1

8. 3 hydroxyacyl CoA dehydratase  3 hydroxybutanoyl CoA (ECOAH1_2)
   S 3 Hydroxybutyryl CoA <=> Crotonoyl-CoA + H2O  (cytosol)
   Genes: WP_050474425.1

9. HOPNTAL3, EC 4.1.3.39
   4-Hydroxy-2-oxopentanoate => Acetaldehyde + Pyruvate  (cytosol)

10. Alcohol dehydrogenase (ethanol, NADP) (ALCD2yi), EC 1.1.1.71
   Acetaldehyde + H+ + NADPH => Ethanol + NADP+  (cytosol)
   Genes: WP_058900598.1

11. 3-ketoacyl-CoA thiolase (KAT7), EC 2.3.1.9
   3-Oxohexadecanoyl-CoA + CoA => Acetyl-CoA + Tetradecanoyl-CoA (n-C14:0CoA)  (cytosol)

12. Hydroxymethylglutaryl CoA synthase (ir) (HMGCOASi), EC 2.3.3.10
   Acetoacetyl-CoA + Acetyl-CoA + H2O => CoA + H+ + Hydroxymethylglutaryl CoA  (cytosol)

13. Phosphoglycerate kinase (PGK_1)
   3-Phospho-D-glyceroyl phosphate + ADP <=> 3-Phospho-D-glycerate + ATP  (cytosol)
   Genes: WP_058898779.1

14. Succinyldiaminopimelate transaminase (SDPTAi), EC 2.6.1.17
   L-Glutamate + N-Succinyl-2-L-amino-6-oxoheptanedioate => 2-Oxoglutarate + N-Succinyl-LL-2,6-diaminoheptanedioate  (cytosol)
   Genes: WP_050470875.1

15. Xylose isomerase (XYLI2i), EC 5.3.1.5
   D-Fructose => D-Glucose  (cytosol)
   Genes: WP_050472351.1